Carnitine biosynthesis in Trematosphaeria pertusa

Class: Amine and polyamine biosynthesis. Proteins placed by automatic annotation (unreviewed entries).

Member: trimethyllysine dioxygenase (EC 1.14.11.8). Genes: BU26DRAFT_533714 (A0A6A6I3R9)
  N(6),N(6),N(6)-trimethyl-L-lysine + 2-oxoglutarate + O2 = (3S)-3-hydroxy-N(6),N(6),N(6)-trimethyl-L-lysine + succinate + CO2 [RHEA:14181]
